Regulon: Jcr4S00151.130 targets
Species: Jatropha curcas
Database: PlantRegMap
Method: promoter scan with the factor's binding motif, no further support

Genes with the motif in their promoter (1328):
Jcr4S00001.20, Jcr4S00002.230, Jcr4S00002.70, Jcr4S00003.430, Jcr4S00004.460, Jcr4S00005.40, Jcr4S00006.280, Jcr4S00007.130, Jcr4S00009.140, Jcr4S00011.150, Jcr4S00012.20, Jcr4S00013.110, Jcr4S00017.220, Jcr4S00022.100, Jcr4S00024.40, Jcr4S00025.130, Jcr4S00028.70, Jcr4S00031.80, Jcr4S00035.70, Jcr4S00036.10, Jcr4S00036.290, Jcr4S00042.80, Jcr4S00045.150, Jcr4S00045.30, Jcr4S00046.110,
Jcr4S00049.180, Jcr4S00050.140, Jcr4S00053.270, Jcr4S00057.160, Jcr4S00061.30, Jcr4S00062.120, Jcr4S00062.170, Jcr4S00065.20, Jcr4S00066.70, Jcr4S00072.140, Jcr4S00078.10, Jcr4S00080.60, Jcr4S00080.80, Jcr4S00081.20, Jcr4S00094.30, Jcr4S00097.130, Jcr4S00098.290, Jcr4S00102.20, Jcr4S00108.160, Jcr4S00111.30, Jcr4S00115.130, Jcr4S00118.60, Jcr4S00118.70, Jcr4S00122.90, Jcr4S00123.10,
Jcr4S00132.150, Jcr4S00135.140, Jcr4S00135.20, Jcr4S00136.50, Jcr4S00150.150, Jcr4S00150.200, Jcr4S00158.10, Jcr4S00158.250, Jcr4S00158.260, Jcr4S00166.130, Jcr4S00167.190, Jcr4S00170.110, Jcr4S00171.70, Jcr4S00180.30, Jcr4S00180.40, Jcr4S00185.30, Jcr4S00190.10, Jcr4S00193.40, Jcr4S00194.40, Jcr4S00195.10, Jcr4S00196.20, Jcr4S00211.80, Jcr4S00225.20, Jcr4S00225.50, Jcr4S00244.30,
Jcr4S00256.20, Jcr4S00260.10, Jcr4S00260.90, Jcr4S00262.70, Jcr4S00265.60, Jcr4S00266.150, Jcr4S00273.160, Jcr4S00287.50, Jcr4S00290.60, Jcr4S00302.70, Jcr4S00304.110, Jcr4S00304.30, Jcr4S00312.140, Jcr4S00376.60, Jcr4S00379.130, Jcr4S00387.190, Jcr4S00396.10, Jcr4S00401.10, Jcr4S00410.10, Jcr4S00433.80, Jcr4S00435.50, Jcr4S00441.70, Jcr4S00454.10, Jcr4S00456.110, Jcr4S00456.140,
Jcr4S00457.20, Jcr4S00460.30, Jcr4S00470.50, Jcr4S00494.20, Jcr4S00495.80, Jcr4S00497.10, Jcr4S00497.120, Jcr4S00497.20, Jcr4S00502.100, Jcr4S00504.50, Jcr4S00513.50, Jcr4S00516.30, Jcr4S00528.90, Jcr4S00529.90, Jcr4S00532.50, Jcr4S00534.10, Jcr4S00535.40, Jcr4S00541.70, Jcr4S00542.100, Jcr4S00542.120, Jcr4S00558.70, Jcr4S00565.20, Jcr4S00576.30, Jcr4S00581.40, Jcr4S00587.10,
Jcr4S00591.140, Jcr4S00591.150, Jcr4S00606.50, Jcr4S00606.60, Jcr4S00610.120, Jcr4S00616.90, Jcr4S00621.50, Jcr4S00628.150, Jcr4S00631.50, Jcr4S00632.100, Jcr4S00636.10, Jcr4S00645.10, Jcr4S00661.120, Jcr4S00664.10, Jcr4S00669.20, Jcr4S00669.30, Jcr4S00686.20, Jcr4S00699.90, Jcr4S00706.50, Jcr4S00716.20, Jcr4S00717.60, Jcr4S00719.20, Jcr4S00724.30, Jcr4S00736.90, Jcr4S00738.10,
Jcr4S00739.50, Jcr4S00739.70, Jcr4S00758.40, Jcr4S00773.50, Jcr4S00773.60, Jcr4S00776.70, Jcr4S00784.100, Jcr4S00790.40, Jcr4S00794.40, Jcr4S00796.30, Jcr4S00803.20, Jcr4S00809.40, Jcr4S00825.10, Jcr4S00828.10, Jcr4S00832.20, Jcr4S00836.10, Jcr4S00836.20, Jcr4S00836.80, Jcr4S00851.50, Jcr4S00874.60, Jcr4S00884.10, Jcr4S00894.10, Jcr4S00894.20, Jcr4S00905.40, Jcr4S00906.10,
Jcr4S00922.30, Jcr4S00937.70, Jcr4S00957.40, Jcr4S00965.20, Jcr4S00967.50, Jcr4S00973.10, Jcr4S00979.20, Jcr4S00981.50, Jcr4S00988.30, Jcr4S00993.50, Jcr4S01002.50, Jcr4S01013.20, Jcr4S01023.30, Jcr4S01025.70, Jcr4S01035.10, Jcr4S01041.20, Jcr4S01041.40, Jcr4S01052.30, Jcr4S01060.50, Jcr4S01064.20, Jcr4S01094.10, Jcr4S01106.50, Jcr4S01106.80, Jcr4S01121.120, Jcr4S01131.10,
Jcr4S01136.50, Jcr4S01151.60, Jcr4S01195.30, Jcr4S01208.30, Jcr4S01227.10, Jcr4S01235.50, Jcr4S01250.40, Jcr4S01276.60, Jcr4S01291.70, Jcr4S01291.80, Jcr4S01294.40, Jcr4S01296.30, Jcr4S01322.120, Jcr4S01322.90, Jcr4S01388.20, Jcr4S01405.70, Jcr4S01410.20, Jcr4S01413.20, Jcr4S01415.70, Jcr4S01430.60, Jcr4S01443.10, Jcr4S01450.20, Jcr4S01464.20, Jcr4S01492.20, Jcr4S01503.70,
Jcr4S01508.20, Jcr4S01509.70, Jcr4S01512.60, Jcr4S01523.100, Jcr4S01527.30, Jcr4S01548.20, Jcr4S01554.10, Jcr4S01554.50, Jcr4S01594.40, Jcr4S01613.10, Jcr4S01613.20, Jcr4S01624.40, Jcr4S01629.20, Jcr4S01644.30, Jcr4S01645.60, Jcr4S01650.50, Jcr4S01653.30, Jcr4S01680.60, Jcr4S01682.40, Jcr4S01697.110, Jcr4S01746.20, Jcr4S01763.60, Jcr4S01769.40, Jcr4S01772.140, Jcr4S01774.30,
Jcr4S01797.60, Jcr4S01818.90, Jcr4S01826.10, Jcr4S01850.20, Jcr4S01860.30, Jcr4S01862.100, Jcr4S01866.120, Jcr4S01873.20, Jcr4S01877.30, Jcr4S01884.130, Jcr4S01892.20, Jcr4S01892.30, Jcr4S01901.90, Jcr4S01927.40, Jcr4S01947.20, Jcr4S01952.20, Jcr4S01954.70, Jcr4S01979.10, Jcr4S02000.40, Jcr4S02009.80, Jcr4S02016.10, Jcr4S02051.30, Jcr4S02069.30, Jcr4S02070.20, Jcr4S02078.20,
Jcr4S02083.90, Jcr4S02121.10, Jcr4S02132.30, Jcr4S02165.50, Jcr4S02169.20, Jcr4S02194.10, Jcr4S02220.10, Jcr4S02230.20, Jcr4S02244.30, Jcr4S02248.20, Jcr4S02252.30, Jcr4S02266.40, Jcr4S02270.40, Jcr4S02277.10, Jcr4S02282.30, Jcr4S02290.40, Jcr4S02290.50, Jcr4S02291.20, Jcr4S02301.20, Jcr4S02301.30, Jcr4S02308.70, Jcr4S02319.10, Jcr4S02339.30, Jcr4S02343.10, Jcr4S02344.20,
Jcr4S02347.50, Jcr4S02369.10, Jcr4S02384.90, Jcr4S02390.20, Jcr4S02443.30, Jcr4S02444.20, Jcr4S02470.60, Jcr4S02475.20, Jcr4S02483.60, Jcr4S02486.40, Jcr4S02496.40, Jcr4S02510.70, Jcr4S02512.10, Jcr4S02525.10, Jcr4S02535.40, Jcr4S02536.10, Jcr4S02546.20, Jcr4S02546.40, Jcr4S02550.50, Jcr4S02560.30, Jcr4S02582.60, Jcr4S02585.40, Jcr4S02639.30, Jcr4S02640.20, Jcr4S02700.10,
Jcr4S02713.40, Jcr4S02734.70, Jcr4S02741.50, Jcr4S02755.20, Jcr4S02760.20, Jcr4S02764.10, Jcr4S02765.10, Jcr4S02765.20, Jcr4S02771.20, Jcr4S02821.30, Jcr4S02827.30, Jcr4S02829.10, Jcr4S02872.60, Jcr4S02877.10, Jcr4S02905.40, Jcr4S02905.60, Jcr4S02923.40, Jcr4S02940.30, Jcr4S02943.30, Jcr4S02954.10, Jcr4S02982.10, Jcr4S02983.10, Jcr4S02983.30, Jcr4S02985.10, Jcr4S02985.50,
Jcr4S02995.50, Jcr4S02998.30, Jcr4S03002.20, Jcr4S03003.30, Jcr4S03020.20, Jcr4S03025.20, Jcr4S03029.10, Jcr4S03040.10, Jcr4S03043.70, Jcr4S03058.70, Jcr4S03094.20, Jcr4S03095.20, Jcr4S03132.30, Jcr4S03133.30, Jcr4S03171.50, Jcr4S03172.20, Jcr4S03176.20, Jcr4S03179.30, Jcr4S03190.40, Jcr4S03198.20, Jcr4S03199.70, Jcr4S03213.40, Jcr4S03223.40, Jcr4S03232.30, Jcr4S03237.50,
Jcr4S03243.10, Jcr4S03246.30, Jcr4S03248.40, Jcr4S03252.30, Jcr4S03255.40, Jcr4S03270.10, Jcr4S03288.40, Jcr4S03294.10, Jcr4S03311.10, Jcr4S03319.30, Jcr4S03321.10, Jcr4S03340.10, Jcr4S03361.40, Jcr4S03384.40, Jcr4S03384.60, Jcr4S03416.10, Jcr4S03470.50, Jcr4S03530.30, Jcr4S03561.40, Jcr4S03569.40, Jcr4S03569.50, Jcr4S03580.30, Jcr4S03653.40, Jcr4S03657.10, Jcr4S03659.60,
Jcr4S03676.10, Jcr4S03698.10, Jcr4S03707.20, Jcr4S03708.10, Jcr4S03728.30, Jcr4S03735.10, Jcr4S03736.10, Jcr4S03762.40, Jcr4S03791.10, Jcr4S03799.20, Jcr4S03806.10, Jcr4S03817.30, Jcr4S03824.50, Jcr4S03831.20, Jcr4S03839.30, Jcr4S03844.40, Jcr4S03847.30, Jcr4S03869.30, Jcr4S03870.10, Jcr4S03874.50, Jcr4S03881.10, Jcr4S03885.20, Jcr4S03901.10, Jcr4S03921.10, Jcr4S03931.20,
Jcr4S03933.20, Jcr4S03963.10, Jcr4S03986.30, Jcr4S04014.10, Jcr4S04044.30, Jcr4S04048.20, Jcr4S04054.10, Jcr4S04071.10, Jcr4S04079.30, Jcr4S04110.40, Jcr4S04115.80, Jcr4S04139.80, Jcr4S04139.90, Jcr4S04141.10, Jcr4S04145.10, Jcr4S04146.70, Jcr4S04149.40, Jcr4S04149.50, Jcr4S04152.10, Jcr4S04182.10, Jcr4S04233.20, Jcr4S04241.40, Jcr4S04241.60, Jcr4S04259.40, Jcr4S04260.20,
Jcr4S04269.40, Jcr4S04295.10, Jcr4S04307.30, Jcr4S04310.10, Jcr4S04316.40, Jcr4S04335.20, Jcr4S04358.10, Jcr4S04389.60, Jcr4S04463.40, Jcr4S04473.20, Jcr4S04487.30, Jcr4S04488.10, Jcr4S04507.40, Jcr4S04512.10, Jcr4S04531.30, Jcr4S04533.10, Jcr4S04614.10, Jcr4S04635.70, Jcr4S04659.10, Jcr4S04687.10, Jcr4S04706.40, Jcr4S04717.10, Jcr4S04730.40, Jcr4S04739.40, Jcr4S04746.10,
Jcr4S04753.10, Jcr4S04770.20, Jcr4S04782.20, Jcr4S04808.30, Jcr4S04834.10, Jcr4S04843.20, Jcr4S04871.20, Jcr4S04883.30, Jcr4S04897.30, Jcr4S04909.40, Jcr4S04970.30, Jcr4S04974.20, Jcr4S04985.10, Jcr4S05020.10, Jcr4S05047.20, Jcr4S05081.40, Jcr4S05105.10, Jcr4S05126.10, Jcr4S05145.20, Jcr4S05174.10, Jcr4S05188.10, Jcr4S05212.10, Jcr4S05230.10, Jcr4S05249.20, Jcr4S05319.20,
Jcr4S05320.10, Jcr4S05351.50, Jcr4S05353.20, Jcr4S05353.40, Jcr4S05374.20, Jcr4S05401.20, Jcr4S05482.10, Jcr4S05522.40, Jcr4S05526.30, Jcr4S05534.10, Jcr4S05554.20, Jcr4S05570.30, Jcr4S05589.40, Jcr4S05594.20, Jcr4S05599.20, Jcr4S05602.20, Jcr4S05604.50, Jcr4S05604.70, Jcr4S05612.30, Jcr4S05613.20, Jcr4S05622.50, Jcr4S05632.20, Jcr4S05636.10, Jcr4S05643.30, Jcr4S05643.40,
Jcr4S05662.20, Jcr4S05674.20, Jcr4S05676.10, Jcr4S05735.40, Jcr4S05780.20, Jcr4S05789.10, Jcr4S05829.10, Jcr4S05853.30, Jcr4S05856.10, Jcr4S05866.10, Jcr4S05907.20, Jcr4S05932.30, Jcr4S05940.40, Jcr4S05955.10, Jcr4S06028.30, Jcr4S06081.20, Jcr4S06109.10, Jcr4S06109.30, Jcr4S06112.10, Jcr4S06119.10, Jcr4S06146.20, Jcr4S06161.40, Jcr4S06182.20, Jcr4S06218.40, Jcr4S06246.30,
Jcr4S06256.50, Jcr4S06258.40, Jcr4S06271.50, Jcr4S06293.10, Jcr4S06308.50, Jcr4S06309.20, Jcr4S06311.40, Jcr4S06333.20, Jcr4S06348.30, Jcr4S06348.50, Jcr4S06363.10, Jcr4S06365.30, Jcr4S06412.20, Jcr4S06415.10, Jcr4S06464.20, Jcr4S06488.10, Jcr4S06528.20, Jcr4S06529.20, Jcr4S06567.10, Jcr4S06567.20, Jcr4S06584.10, Jcr4S06630.10, Jcr4S06631.10, Jcr4S06639.50, Jcr4S06681.10,
Jcr4S06681.20, Jcr4S06690.30, Jcr4S06716.10, Jcr4S06731.20, Jcr4S06751.50, Jcr4S06761.30, Jcr4S06784.50, Jcr4S06785.40, Jcr4S06797.10, Jcr4S06803.10, Jcr4S06803.20, Jcr4S06822.40, Jcr4S06860.20, Jcr4S06893.30, Jcr4S06897.30, Jcr4S06926.10, Jcr4S06933.10, Jcr4S06936.40, Jcr4S06944.30, Jcr4S06967.10, Jcr4S07081.10, Jcr4S07097.30, Jcr4S07111.30, Jcr4S07111.40, Jcr4S07137.30,
Jcr4S07145.20, Jcr4S07146.20, Jcr4S07157.20, Jcr4S07159.10, Jcr4S07170.30, Jcr4S07176.30, Jcr4S07213.20, Jcr4S07215.60, Jcr4S07253.40, Jcr4S07267.10, Jcr4S07267.70, Jcr4S07276.20, Jcr4S07278.20, Jcr4S07379.10, Jcr4S07379.20, Jcr4S07381.10, Jcr4S07405.10, Jcr4S07409.10, Jcr4S07493.10, Jcr4S07515.10, Jcr4S07515.20, Jcr4S07626.50, Jcr4S07636.20, Jcr4S07655.30, Jcr4S07730.10,
Jcr4S07771.20, Jcr4S07787.30, Jcr4S07815.10, Jcr4S07850.10, Jcr4S07859.10, Jcr4S07871.10, Jcr4S07913.30, Jcr4S07915.10, Jcr4S07917.20, Jcr4S07923.10, Jcr4S07956.10, Jcr4S07983.30, Jcr4S07987.20, Jcr4S07989.30, Jcr4S07995.10, Jcr4S07997.10, Jcr4S07998.10, Jcr4S08056.30, Jcr4S08146.10, Jcr4S08183.10, Jcr4S08207.30, Jcr4S08207.40, Jcr4S08253.10, Jcr4S08260.10, Jcr4S08262.10,
Jcr4S08265.40, Jcr4S08276.20, Jcr4S08292.40, Jcr4S08320.10, Jcr4S08333.20, Jcr4S08352.30, Jcr4S08370.40, Jcr4S08374.20, Jcr4S08377.20, Jcr4S08399.10, Jcr4S08445.10, Jcr4S08561.10, Jcr4S08572.10, Jcr4S08606.10, Jcr4S08632.10, Jcr4S08670.10, Jcr4S08747.10, Jcr4S08805.20, Jcr4S08885.30, Jcr4S08918.20, Jcr4S08987.20, Jcr4S08997.20, Jcr4S09001.10, Jcr4S09046.10, Jcr4S09097.10,
Jcr4S09169.40, Jcr4S09220.10, Jcr4S09228.30, Jcr4S09283.30, Jcr4S09315.30, Jcr4S09322.10, Jcr4S09348.10, Jcr4S09356.60, Jcr4S09356.70, Jcr4S09368.40, Jcr4S09368.50, Jcr4S09383.20, Jcr4S09390.30, Jcr4S09401.20, Jcr4S09422.10, Jcr4S09433.30, Jcr4S09453.10, Jcr4S09463.20, Jcr4S09487.40, Jcr4S09540.10, Jcr4S09616.20, Jcr4S09632.20, Jcr4S09656.20, Jcr4S09657.40, Jcr4S09658.10,
Jcr4S09658.40, Jcr4S09678.20, Jcr4S09678.30, Jcr4S09721.30, Jcr4S09752.40, Jcr4S09755.40, Jcr4S09756.30, Jcr4S09775.30, Jcr4S09781.10, Jcr4S09806.10, Jcr4S09833.10, Jcr4S09864.10, Jcr4S09864.30, Jcr4S09864.40, Jcr4S09960.10, Jcr4S09968.20, Jcr4S10021.10, Jcr4S10070.40, Jcr4S10074.10, Jcr4S10075.20, Jcr4S10191.10, Jcr4S10207.10, Jcr4S10209.10, Jcr4S10265.20, Jcr4S10305.10,
Jcr4S10344.10, Jcr4S10383.10, Jcr4S10387.10, Jcr4S10524.20, Jcr4S10598.10, Jcr4S10647.10, Jcr4S10661.20, Jcr4S10679.10, Jcr4S10688.20, Jcr4S10718.10, Jcr4S10768.10, Jcr4S10775.10, Jcr4S10793.20, Jcr4S10796.10, Jcr4S10807.10, Jcr4S10818.10, Jcr4S10823.10, Jcr4S10839.30, Jcr4S10932.10, Jcr4S10963.20, Jcr4S10963.50, Jcr4S10963.60, Jcr4S10992.30, Jcr4S11042.10, Jcr4S11042.30,
Jcr4S11079.10, Jcr4S11083.30, Jcr4S11091.30, Jcr4S11091.40, Jcr4S11120.20, Jcr4S11190.10, Jcr4S11237.10, Jcr4S11238.20, Jcr4S11257.20, Jcr4S11275.10, Jcr4S11277.10, Jcr4S11286.10, Jcr4S11330.10, Jcr4S11347.10, Jcr4S11347.20, Jcr4S11396.20, Jcr4S11396.30, Jcr4S11438.30, Jcr4S11444.20, Jcr4S11445.10, Jcr4S11461.20, Jcr4S11463.10, Jcr4S11509.30, Jcr4S11509.40, Jcr4S11512.10,
Jcr4S11545.40, Jcr4S11546.10, Jcr4S11551.20, Jcr4S11551.70, Jcr4S11562.50, Jcr4S11580.30, Jcr4S11631.10, Jcr4S11647.10, Jcr4S11828.10, Jcr4S11902.20, Jcr4S11967.20, Jcr4S11973.30, Jcr4S12017.10, Jcr4S12096.10, Jcr4S12128.10, Jcr4S12341.10, Jcr4S12390.10, Jcr4S12405.10, Jcr4S12531.10, Jcr4S12633.10, Jcr4S12756.10, Jcr4S12774.10, Jcr4S12779.10, Jcr4S12804.10, Jcr4S12838.10,
Jcr4S12859.20, Jcr4S12872.20, Jcr4S12876.10, Jcr4S12883.10, Jcr4S12893.20, Jcr4S13020.20, Jcr4S13023.20, Jcr4S13053.10, Jcr4S13053.30, Jcr4S13058.10, Jcr4S13058.20, Jcr4S13063.20, Jcr4S13063.50, Jcr4S13063.60, Jcr4S13088.50, Jcr4S13121.10, Jcr4S13152.20, Jcr4S13163.50, Jcr4S13193.30, Jcr4S13215.20, Jcr4S13215.50, Jcr4S13251.10, Jcr4S13251.20, Jcr4S13256.10, Jcr4S13282.10,
Jcr4S13293.10, Jcr4S13315.10, Jcr4S13322.10, Jcr4S13323.30, Jcr4S13323.40, Jcr4S13352.20, Jcr4S13407.20, Jcr4S13410.10, Jcr4S13472.10, Jcr4S13572.20, Jcr4S13590.10, Jcr4S13590.30, Jcr4S13590.50, Jcr4S13594.10, Jcr4S13599.20, Jcr4S13642.30, Jcr4S13647.60, Jcr4S13647.70, Jcr4S13681.10, Jcr4S13693.10, Jcr4S13693.30, Jcr4S13694.20, Jcr4S13697.30, Jcr4S13712.30, Jcr4S13714.20,
Jcr4S13725.10, Jcr4S13741.10, Jcr4S13761.20, Jcr4S13805.10, Jcr4S13811.30, Jcr4S13815.30, Jcr4S13822.20, Jcr4S13822.40, Jcr4S13873.10, Jcr4S13904.30, Jcr4S13908.10, Jcr4S13983.20, Jcr4S14196.10, Jcr4S14239.30, Jcr4S14316.20, Jcr4S14346.10, Jcr4S14379.10, Jcr4S14383.10, Jcr4S14410.20, Jcr4S14437.10, Jcr4S14442.30, Jcr4S14476.10, Jcr4S14617.10, Jcr4S14641.10, Jcr4S14702.10,
Jcr4S14838.10, Jcr4S14868.10, Jcr4S14974.20, Jcr4S15073.20, Jcr4S15095.10, Jcr4S15138.10, Jcr4S15288.10, Jcr4S15318.20, Jcr4S15337.10, Jcr4S15351.10, Jcr4S15419.10, Jcr4S15466.10, Jcr4S15516.10, Jcr4S15596.40, Jcr4S15597.10, Jcr4S15600.10, Jcr4S15625.10, Jcr4S15656.10, Jcr4S15659.20, Jcr4S15678.10, Jcr4S15812.20, Jcr4S15830.20, Jcr4S15866.20, Jcr4S15883.50, Jcr4S15883.60,
Jcr4S15894.20, Jcr4S15930.50, Jcr4S15937.10, Jcr4S15937.20, Jcr4S15973.20, Jcr4S15984.20, Jcr4S16010.10, Jcr4S16029.10, Jcr4S16042.20, Jcr4S16076.10, Jcr4S16076.20, Jcr4S16079.30, Jcr4S16086.10, Jcr4S16086.20, Jcr4S16111.10, Jcr4S16112.10, Jcr4S16128.10, Jcr4S16195.20, Jcr4S16197.20, Jcr4S16221.10, Jcr4S16247.10, Jcr4S16247.20, Jcr4S16247.30, Jcr4S16249.40, Jcr4S16311.10,
Jcr4S16313.10, Jcr4S16317.10, Jcr4S16349.40, Jcr4S16379.10, Jcr4S16387.20, Jcr4S16407.20, Jcr4S16425.10, Jcr4S16440.10, Jcr4S16481.10, Jcr4S16514.30, Jcr4S16521.10, Jcr4S16560.60, Jcr4S16560.70, Jcr4S16601.30, Jcr4S16615.20, Jcr4S16615.40, Jcr4S16658.30, Jcr4S16667.10, Jcr4S16669.10, Jcr4S16687.30, Jcr4S16702.40, Jcr4S16706.20, Jcr4S16706.40, Jcr4S16724.40, Jcr4S16731.10,
Jcr4S16731.20, Jcr4S16747.10, Jcr4S16747.20, Jcr4S16790.10, Jcr4S16790.20, Jcr4S16805.20, Jcr4S16807.20, Jcr4S16815.30, Jcr4S16878.20, Jcr4S16891.10, Jcr4S16908.10, Jcr4S16925.20, Jcr4S16981.20, Jcr4S16983.10, Jcr4S16987.20, Jcr4S17014.30, Jcr4S17021.10, Jcr4S17036.10, Jcr4S17053.10, Jcr4S17053.20, Jcr4S17161.10, Jcr4S17170.10, Jcr4S17173.10, Jcr4S17233.10, Jcr4S17412.10,
Jcr4S17436.10, Jcr4S17740.10, Jcr4S17786.10, Jcr4S17865.10, Jcr4S17895.40, Jcr4S18020.10, Jcr4S18136.10, Jcr4S18402.10, Jcr4S18657.10, Jcr4S18754.20, Jcr4S19025.10, Jcr4S19066.10, Jcr4S19425.10, Jcr4S19443.10, Jcr4S19448.10, Jcr4S19681.20, Jcr4S19703.20, Jcr4S19782.10, Jcr4S19906.30, Jcr4S19960.40, Jcr4S19966.30, Jcr4S19968.10, Jcr4S19981.10, Jcr4S20031.10, Jcr4S20032.20,
Jcr4S20040.10, Jcr4S20045.10, Jcr4S20068.30, Jcr4S20071.20, Jcr4S20107.30, Jcr4S20117.10, Jcr4S20147.10, Jcr4S20167.40, Jcr4S20167.50, Jcr4S20203.10, Jcr4S20207.20, Jcr4S20246.50, Jcr4S20255.10, Jcr4S20269.10, Jcr4S20288.20, Jcr4S20305.30, Jcr4S20305.40, Jcr4S20318.20, Jcr4S20357.20, Jcr4S20357.30, Jcr4S20372.30, Jcr4S20412.20, Jcr4S20424.10, Jcr4S20448.20, Jcr4S20467.10,
Jcr4S20467.20, Jcr4S20467.30, Jcr4S20539.10, Jcr4S20561.10, Jcr4S20607.10, Jcr4S20641.50, Jcr4S20661.10, Jcr4S20672.30, Jcr4S20728.50, Jcr4S20802.20, Jcr4S20804.20, Jcr4S20825.20, Jcr4S20829.20, Jcr4S20861.10, Jcr4S20929.20, Jcr4S20934.10, Jcr4S20987.10, Jcr4S21018.20, Jcr4S21018.40, Jcr4S21026.20, Jcr4S21026.30, Jcr4S21047.10, Jcr4S21141.20, Jcr4S21144.10, Jcr4S21144.20,
Jcr4S21171.10, Jcr4S21193.10, Jcr4S21193.20, Jcr4S21260.10, Jcr4S21275.30, Jcr4S21284.20, Jcr4S21291.20, Jcr4S21300.10, Jcr4S21323.20, Jcr4S21325.20, Jcr4S21330.30, Jcr4S21330.40, Jcr4S21333.10, Jcr4S21383.20, Jcr4S21395.10, Jcr4S21478.10, Jcr4S21507.20, Jcr4S21542.20, Jcr4S21548.20, Jcr4S21554.10, Jcr4S21582.20, Jcr4S21589.10, Jcr4S22003.20, Jcr4S22095.10, Jcr4S22291.10,
Jcr4S22481.10, Jcr4S22491.10, Jcr4S22646.10, Jcr4S22704.10, Jcr4S22777.10, Jcr4S22811.10, Jcr4S22816.10, Jcr4S22931.10, Jcr4S22933.20, Jcr4S23079.10, Jcr4S23505.10, Jcr4S23602.10, Jcr4S23724.10, Jcr4S23799.10, Jcr4S23818.10, Jcr4S24171.30, Jcr4S24512.20, Jcr4S24678.10, Jcr4S24772.10, Jcr4S24888.10, Jcr4S24922.10, Jcr4S25055.10, Jcr4S25079.10, Jcr4S25159.10, Jcr4S25207.10,
Jcr4S25287.20, Jcr4S25305.10, Jcr4S25394.10, Jcr4S25426.10, Jcr4S25467.10, Jcr4S25527.10, Jcr4S25556.10, Jcr4S25636.20, Jcr4S25674.10, Jcr4S25694.20, Jcr4S25702.20, Jcr4S25708.10, Jcr4S25753.10, Jcr4S25805.10, Jcr4S25824.20, Jcr4S25836.10, Jcr4S25865.10, Jcr4S25880.10, Jcr4S25958.10, Jcr4S25987.20, Jcr4S26020.10, Jcr4S26086.10, Jcr4S26102.10, Jcr4S26111.10, Jcr4S26125.20,
Jcr4S26150.10, Jcr4S26338.10, Jcr4S26403.20, Jcr4S26403.30, Jcr4S26491.10, Jcr4S26505.30, Jcr4S26568.20, Jcr4S26568.40, Jcr4S26607.10, Jcr4S26619.20, Jcr4S26626.10, Jcr4S26651.10, Jcr4S26654.10, Jcr4S26680.20, Jcr4S26703.10, Jcr4S26716.20, Jcr4S26721.10, Jcr4S26776.10, Jcr4S26780.20, Jcr4S26789.10, Jcr4S26796.10, Jcr4S26836.30, Jcr4S26864.30, Jcr4S26886.10, Jcr4S26892.20,
Jcr4S26913.20, Jcr4S26980.10, Jcr4S27052.10, Jcr4S27066.10, Jcr4S27095.10, Jcr4S27099.40, Jcr4S27123.20, Jcr4S27179.20, Jcr4S27198.10, Jcr4S27259.20, Jcr4S27268.30, Jcr4S27273.10, Jcr4S27299.20, Jcr4S27309.10, Jcr4S27456.10, Jcr4S27460.20, Jcr4S27492.10, Jcr4S27551.20, Jcr4S27558.20, Jcr4S27763.10, Jcr4S27770.20, Jcr4S27811.10, Jcr4S27833.10, Jcr4S27861.10, Jcr4S27911.10,
Jcr4S27947.10, Jcr4S28015.10, Jcr4S28167.20, Jcr4S28172.20, Jcr4S28277.10, Jcr4S28288.30, Jcr4S28299.10, Jcr4S28306.10, Jcr4S28314.20, Jcr4S28317.10, Jcr4S28323.10, Jcr4S28336.10, Jcr4S28350.10, Jcr4S28351.20, Jcr4S28353.30, Jcr4S28354.20, Jcr4S28363.30, Jcr4S28423.20, Jcr4S28423.30, Jcr4S28441.10, Jcr4S28459.30, Jcr4S28469.10, Jcr4S28482.20, Jcr4S28501.20, Jcr4S28501.30,
Jcr4S28551.10, Jcr4S28552.10, Jcr4S28554.10, Jcr4S28564.30, Jcr4S28587.20, Jcr4S28594.10, Jcr4S28629.20, Jcr4U28797.10, Jcr4U28870.10, Jcr4U28892.10, Jcr4U28893.10, Jcr4U28911.20, Jcr4U28920.10, Jcr4U28931.20, Jcr4U28939.10, Jcr4U28942.20, Jcr4U28946.20, Jcr4U28954.10, Jcr4U28960.30, Jcr4U28974.20, Jcr4U28978.20, Jcr4U28979.30, Jcr4U28983.20, Jcr4U28988.20, Jcr4U29001.20,
Jcr4U29030.10, Jcr4U29044.10, Jcr4U29051.10, Jcr4U29053.10, Jcr4U29089.20, Jcr4U29119.10, Jcr4U29132.20, Jcr4U29179.10, Jcr4U29187.20, Jcr4U29189.20, Jcr4U29190.30, Jcr4U29193.10, Jcr4U29196.20, Jcr4U29216.20, Jcr4U29304.20, Jcr4U29314.10, Jcr4U29391.10, Jcr4U29399.30, Jcr4U29418.30, Jcr4U29611.10, Jcr4U29642.10, Jcr4U29747.10, Jcr4U29799.10, Jcr4U29817.10, Jcr4U29854.10,
Jcr4U29876.40, Jcr4U29880.20, Jcr4U29883.40, Jcr4U29883.50, Jcr4U29884.30, Jcr4U29951.10, Jcr4U29999.10, Jcr4U30198.10, Jcr4U30276.10, Jcr4U30466.10, Jcr4U30500.10, Jcr4U30582.10, Jcr4U30658.10, Jcr4U30801.20, Jcr4U30807.10, Jcr4U30955.20, Jcr4U30970.10, Jcr4U30972.10, Jcr4U30985.20, Jcr4U30994.10, Jcr4U30994.20, Jcr4U31003.10, Jcr4U31027.20, Jcr4U31066.20, Jcr4U31084.10,
Jcr4U31191.10, Jcr4U31252.20, Jcr4U31264.10, Jcr4U31298.10, Jcr4U31343.10, Jcr4U31565.10, Jcr4U31611.10, Jcr4U31704.10, Jcr4U31811.10, Jcr4U31836.10, Jcr4U31880.10, Jcr4U31920.10, Jcr4U31935.10, Jcr4U31977.10, Jcr4U32067.10, Jcr4U32206.10, Jcr4U32368.10, Jcr4U32379.10, Jcr4U32461.10, Jcr4U32498.10, Jcr4U32607.10, Jcr4U32639.10, Jcr4U32842.10, Jcr4U32910.10, Jcr4U33333.10,
Jcr4U33338.10, Jcr4U33364.10, Jcr4U33388.10, Jcr4U33637.10, Jcr4U33859.10, Jcr4U34042.10, Jcr4U34050.10, Jcr4U34133.10, Jcr4U34174.10, Jcr4U34312.10, Jcr4U34707.10, Jcr4U34835.10, Jcr4U34889.10, Jcr4U35540.10, Jcr4U35659.10, Jcr4U35816.10, Jcr4U35954.10, Jcr4U36022.10, Jcr4U36136.20, Jcr4U36151.10, Jcr4U36268.10, Jcr4U36837.10, Jcr4U37009.10, Jcr4U37242.10, Jcr4U38414.10,
Jcr4U38620.30, Jcr4U38769.10, Jcr4U38792.10
